phaeogem Pylaiella littoralis: TCA cycle V (2-oxoglutarate synthase)
Organism: Pylaiella littoralis
6 reactions and 18 genes.

1. (S)-Malate hydro-lyase
   (S)-malate <=> fumarate + H2O  (cytosol)
   Genes: (P_littoralis_Contig923_16_5) or (P_littoralis_Contig11_9_2) or (P_littoralis_Contig750_8_1)

2. RXN-14971
   succinate + an electron-transfer quinone <=> an electron-transfer quinol + fumarate  (cytosol)
   Genes: (P_littoralis_Contig588_37_1) or (P_littoralis_Contig1204_7_1) or (P_littoralis_Contig980_15_1) or (P_littoralis_Contig35_190_1) or (P_littoralis_Contig137_25_1)

3. IDH (ambiguous)
   D-threo-isocitrate + NADP+ <=> 2-oxoglutarate + CO2 + NADPH  (cytosol)
   Genes: P_littoralis_Contig180_101_2

4. (S)-malate:NAD+ oxidoreductase
   (S)-malate + NAD+ <=> oxaloacetate + NADH + H+  (cytosol)
   Genes: (P_littoralis_Contig65_30_2) or (P_littoralis_Contig23_117_3) or (P_littoralis_Contig543_39_1) or (P_littoralis_Contig548_13_1) or (P_littoralis_Contig36_151_1) or (P_littoralis_Contig36_151_1 and P_littoralis_Contig543_39_1) or (P_littoralis_Contig543_28_2)

5. Citrate oxaloacetate-lyase ((pro-3S)-CH2COO- -> acetyl-CoA)
   acetyl-CoA + H2O + oxaloacetate => citrate + CoA + H+  (cytosol)
   Genes: P_littoralis_Contig67_42_1

6. Succinate:CoA ligase (ADP-forming)
   succinate + CoA + ATP <=> ADP + phosphate + succinyl-CoA  (cytosol)
   Genes: (P_littoralis_Contig573_34_1) or (P_littoralis_Contig1074_11_1)